A KEGG organism pathway
Organism: Paraburkholderia edwinii (Prokaryotes > Bacteria > Betaproteobacteria > Paraburkholderia)
Derived from the reference map by orthology, which does not show that the pathway is active here.

[Reaction sequence 1]
Step 1: D-Glucose 1-phosphate => dTDP-glucose. dTTP + D-Glucose 1-phosphate <=> Diphosphate + dTDP-glucose (R02328, EC 2.7.7.24). Catalysed by glucose-1-phosphate thymidylyltransferase: rfbA (KZJ38_16290).
Step 2: dTDP-glucose => dTDP-4-oxo-6-deoxy-D-glucose. dTDP-glucose <=> dTDP-4-oxo-6-deoxy-D-glucose + H2O (R06513, EC 4.2.1.46). Catalysed by dTDP-glucose 4,6-dehydratase: rfbB (KZJ38_16295).
Step 3: dTDP-4-oxo-6-deoxy-D-glucose <=> dTDP-4-dehydro-beta-L-rhamnose (R06514, EC 5.1.3.13). Catalysed by dTDP-4-dehydrorhamnose 3,5-epimerase: rfbC (KZJ38_16285).
Step 4: dTDP-4-dehydro-beta-L-rhamnose => dTDP-L-rhamnose. dTDP-L-rhamnose + NADP+ <=> dTDP-4-dehydro-beta-L-rhamnose + NADPH + H+ (R02777, EC 1.1.1.133). Catalysed by dTDP-4-dehydrorhamnose reductase: KZJ38_08560, rfbD (KZJ38_16280).

This pathway is Polyketide sugar unit biosynthesis - Paraburkholderia edwinii.
KEGG pathway pew00523
Class: Metabolism > Metabolism of terpenoids and polyketides

[Modules complete in this genome]
- dTDP-L-Rha biosynthesis, Glc-1P => dTDP-L-Rha (M00793)
